Isopentenyl diphosphate biosynthesis via DXP pathway in Chitinophaga lutea

Class: Isoprenoid biosynthesis. Proteins placed by automatic annotation (unreviewed entries).

Sub-pathway: isopentenyl diphosphate from 1-deoxy-D-xylulose 5-phosphate
Step 1 of 6: 1-deoxy-D-xylulose-5-phosphate reductoisomerase (EC 1.1.1.267). Genes: dxr (EGT74_01155, A0A3N4Q219)
  2-C-methyl-D-erythritol 4-phosphate + NADP(+) = 1-deoxy-D-xylulose 5-phosphate + NADPH + H(+) [RHEA:13717]
Step 2 of 6: 2-C-methyl-D-erythritol 4-phosphate cytidylyltransferase (EC 2.7.7.60). Genes: ispD (EGT74_22650, A0A3N4PM50)
  2-C-methyl-D-erythritol 4-phosphate + CTP + H(+) = 4-CDP-2-C-methyl-D-erythritol + diphosphate [RHEA:13429]
Step 3 of 6: 4-(cytidine 5'-diphospho)-2-C-methyl-D-erythritol kinase (EC 2.7.1.148). Genes: ispE (EGT74_13050, A0A3N4PV15)
  4-CDP-2-C-methyl-D-erythritol + ATP = 4-CDP-2-C-methyl-D-erythritol 2-phosphate + ADP + H(+) [RHEA:18437]
Step 4 of 6: 2-C-methyl-D-erythritol 2,4-cyclodiphosphate synthase (EC 4.6.1.12). Genes: ispF (EGT74_05660, A0A3N4QMU2)
  4-CDP-2-C-methyl-D-erythritol 2-phosphate = 2-C-methyl-D-erythritol 2,4-cyclic diphosphate + CMP [RHEA:23864]
Step 5 of 6: (E)-4-hydroxy-3-methylbut-2-enyl-diphosphate synthase (flavodoxin) (EC 1.17.7.3); (E)-4-hydroxy-3-methylbut-2-enyl-diphosphate synthase (ferredoxin) (EC 1.17.7.1). Genes: ispG (EGT74_09715, A0A3N4Q0M2)
  (2E)-4-hydroxy-3-methylbut-2-enyl diphosphate + oxidized [flavodoxin] + H2O + 2 H(+) = 2-C-methyl-D-erythritol 2,4-cyclic diphosphate + reduced [flavodoxin] [RHEA:43604]
  (2E)-4-hydroxy-3-methylbut-2-enyl diphosphate + 2 oxidized [2Fe-2S]-[ferredoxin] + H2O = 2-C-methyl-D-erythritol 2,4-cyclic diphosphate + 2 reduced [2Fe-2S]-[ferredoxin] + H(+) [RHEA:26119]
